Organism: Miscanthus sinensis
Source: MapMan bin assignment (PLAZA 5.0)

N-acetyltransferase (1):
Misin01G479500

MapMan bin: Polyamine metabolism > polyamine conjugation
Identifier: 8.4
Parent bin: Polyamine metabolism
Child terms with annotated genes: Polyamine metabolism > polyamine conjugation > polyamine N-acetyltransferase (NATA) (1)
